# Integrin signaling - Eurypyga helias (sunbittern)
KEGG pathway ehs04518
Organism: Eurypyga helias (sunbittern) (Eukaryotes > Animals > Birds > other Neoaves)
The steps and any description are KEGG's general ones. This genome's genes are matched to them by orthology.

Interactions and regulation (reference wiring, genes placed by orthology):
* Key: -> activation, -| inhibition, => induced expression, =| repressed expression, --- binding, -+- dissociation, ..> indirect effect, -/- lost interaction, ... state change.
* LAMB4 group (LAMB4, LAMA1, LAMA5, LAMA4, LAMB3, LAMC1, LAMC2, 104512836 [LAMC3], 104517205 [LAMB1]) -> ITGB1
* 104514130 [VCAM1] -> ITGB1
* FN1 -> ITGB1
* FN1 -> ITGB1
* COL1A2 group (COL1A2, COL4A1, COL4A5, COL4A2, COL6A2, COL6A1, COL6A3, COL9A3, 104508809 [COL4A], 104512657 [COL4A]) -> the complex of ITGB1 + ITGA1
* LAMB4 group -> the complex of ITGB1 + ITGA1
* COL1A2 group -> the complex of ITGA2 + ITGB1
* LAMB4 group -> the complex of ITGA2 + ITGB1
* CHAD -> the complex of ITGA2 + ITGB1
* RELN -> ITGB1
* COMP group (COMP, THBS2, THBS1, 104506503 [THBS2S], 104516102 [THBS2S]) -> ITGB1
* LAMB4 group -> the complex of ITGB1 + ITGA6
* SPP1 -> ITGB1
* TNN/TNC/TNR -> ITGB1
* 104514130 [VCAM1] -> the complex of ITGB1 + 104506840 [ITGA4]
* 104510764 [C3] -> ITGB2
* FGA/FGB/FGG -> ITGB2
* FN1 -> the complex of ITGA8 + ITGB1
* TNN/TNC/TNR -> the complex of ITGA8 + ITGB1
* 104515778 [FBN1] -> ITGB1
* SPP1 -> ITGB1
* COMP group -> ITGB1
* SPP1 -> ITGB1
* FN1 -> ITGB3
* SPP1 -> ITGB3
* COL1A2 group -> ITGB1
* COL1A2 group -> the complex of ITGA11 + ITGB1
* LAMB4 group -> ITGB1
* LAMB4 group -> the complex of ITGA6 + ITGB4
* FN1 -> 104506840 [ITGA4]
* FN1 -> the complex of ITGB1 + 104506840 [ITGA4]
* SPP1 -> the complex of ITGB1 + 104506840 [ITGA4]
* COMP group -> the complex of ITGB1 + 104506840 [ITGA4]
* 104514130 [VCAM1] -> 104506840 [ITGA4]
* 104510764 [C3] -> ITGB2
* FGA/FGB/FGG -> ITGB2
* 104514130 [VCAM1] -> ITGB2
* FGA/FGB/FGG -> ITGB2
* the complex of NPNT + FREM2/FREM1 + FRAS1 -> the complex of ITGA8 + ITGB1
* FN1 -> ITGB3
* COMP group -> ITGB3
* FGA/FGB/FGG -> ITGB3
* COMP group -> ITGB3
* 104514620 [IBSP] -> ITGB5
* SPP1 -> ITGB5
* FGA/FGB/FGG -> ITGB3
* SPP1 -> 104506840 [ITGA4]
* FN1 -> ITGB2
* FN1 -> ITGB6
* TNN/TNC/TNR -> ITGB6
* FN1 -> ITGB8
* CHAD group (CHAD, COL1A2, COL4A1, COL4A5, COL4A2, COL6A2, COL6A1, COL6A3, COL9A3, COMP, THBS2, FREM2, FREM1, FGA, FGB, FGG, LAMB4, FN1, NPNT, LAMA1, TNN, TNC, TNR, LAMA5, LAMA4, LAMB3, LAMC1, LAMC2, RELN, SPP1, THBS1, FRAS1, 104512836 [LAMC3], 104508809 [COL4A], 104512657 [COL4A], 104506503 [THBS2S], 104516102 [THBS2S], 104515778 [FBN1], 104514620 [IBSP], 104517205 [LAMB1], 104510764 [C3], 104514130 [VCAM1]) -> the complex of ITGB1 group (ITGB1, ITGB2, ITGB3, ITGB4, ITGB5, ITGB6, ITGB8) + ITGA11 group (ITGA11, ITGA6, ITGA1, ITGA2, ITGA8, 104506840 [ITGA4])
* the complex of ITGB1 group + ITGA11 group -> 104503141 [FLNB]; 104514513 [TLN]; VCL; PXN; 104517351 [ACTN1_4]; FERMT2/FERMT1; the complex of PARVB/PARVA/104502446 [PARV] + LIMS2/104503800 [LIMS1_2]/104515943 [LIMS1_2]
* PXN -> 104505299 [ACTB_G1]
* VCL -> 104505299 [ACTB_G1]
* 104514513 [TLN] -> 104505299 [ACTB_G1]
* 104503141 [FLNB] -> 104505299 [ACTB_G1]
* the complex of PARVB/PARVA/104502446 [PARV] + LIMS2/104503800 [LIMS1_2]/104515943 [LIMS1_2] -> 104505299 [ACTB_G1]; ARHGEF6
* ARHGEF6 -> RAC2/104507563 [RAC1]; CDC42
* CDC42 -> 104505299 [ACTB_G1] (indirect effect)
* RAC2/104507563 [RAC1] -> 104505299 [ACTB_G1] (indirect effect)
* 104517351 [ACTN1_4] -> 104505299 [ACTB_G1]
* CTNNB1 -> CCND3 (indirect effect)
* PIK3R1 group (PIK3R1, PIK3R3, PIK3R2, PIK3CD, PIK3CA) -> 104509446 [AKT] (indirect effect)
* 104509446 [AKT] -> MTOR (phosphorylation)

Genes:
* COL1A2 (104503379): collagen alpha-2(I) chain [K06236]
* 104508809: collagen alpha-3(IV) chain-like [K06237]
* COL4A1 (104510039): LOW QUALITY PROTEIN: collagen alpha-1(IV) chain [K06237]
* 104512657: LOW QUALITY PROTEIN: collagen alpha-6(IV) chain-like [K06237]
* COL4A5 (104515232): collagen alpha-5(IV) chain [K06237]
* COL4A2 (104515820): collagen alpha-2(IV) chain [K06237]
* COL6A2 (104506022): LOW QUALITY PROTEIN: collagen alpha-2(VI) chain [K06238]
* COL6A1 (104507214): collagen alpha-1(VI) chain [K06238]
* COL6A3 (104512932): collagen alpha-3(VI) chain [K06238]
* COL9A3 (104513863): collagen alpha-3(IX) chain [K08131]
* LAMA1 (104512918): LOW QUALITY PROTEIN: laminin subunit alpha-1 [K05637]
* LAMA5 (104509389): laminin subunit alpha-5 [K06240]
* LAMA4 (104502513): laminin subunit alpha-4 [K06241]
* 104517205: laminin subunit beta-1-like [K05636]
* LAMB3 (104508014): LOW QUALITY PROTEIN: laminin subunit beta-3 [K06244]
* LAMB4 (104511436): laminin subunit beta-4 [K06245]
* LAMC1 (104507301): laminin subunit gamma-1 [K05635]
* LAMC2 (104517104): LOW QUALITY PROTEIN: laminin subunit gamma-2 [K06246]
* 104512836: LOW QUALITY PROTEIN: laminin subunit gamma-3-like [K06247]
* ITGA1 (104508208): integrin alpha-1 [K06480]
* ITGB1 (104513210): integrin beta-1 [K05719]
* CHAD (104515641): chondroadherin [K06248]
* ITGA2 (104508056): integrin alpha-2 [K06481]
* ITGA11 (104502542): integrin alpha-11 [K06587]
* RELN (104507651): reelin [K06249; EC 3.4.21.-]
* THBS1 (104508727): thrombospondin-1 [K16857]
* 104506503: LOW QUALITY PROTEIN: thrombospondin-4-like [K04659]
* COMP (104507322): cartilage oligomeric matrix protein [K04659]
* THBS2 (104513761): thrombospondin-2 [K04659]
* 104516102: thrombospondin-3-like [K04659]
* ITGA6 (104503577): integrin alpha-6 [K06485]
* ITGB4 (104515421): integrin beta-4 [K06525]
* 104514130: vascular cell adhesion protein 1-like [K06527]
* SPP1 (104511891): osteopontin [K06250]
* TNN (104512537): tenascin-N [K06252]
* TNC (104514592): tenascin [K06252]
* TNR (104516510): tenascin-R [K06252]
* FN1 (104515341): fibronectin [K05717]
* 104506840: LOW QUALITY PROTEIN: integrin alpha-4-like [K06483]
* ITGB2 (104514196): integrin beta-2 [K06464]
* 104510764: LOW QUALITY PROTEIN: venom factor-like [K03990]
* FGA (104505201): fibrinogen alpha chain [K03903]
* FGB (104503649): fibrinogen beta chain [K03904]
* FGG (104505436): fibrinogen gamma chain isoform X1 [K03905]
* 104515778: fibrillin-1 [K06825]
* NPNT (104505868): LOW QUALITY PROTEIN: nephronectin [K06824]
* FRAS1 (104516575): extracellular matrix protein FRAS1 [K23379]
* FREM2 (104515586): FRAS1-related extracellular matrix protein 2 [K23380]
* FREM1 (104515799): FRAS1-related extracellular matrix protein 1 [K23380]
* ITGA8 (104508451): integrin alpha-8 [K06584]
* ITGB3 (104511830): integrin beta-3 [K06493]
* 104514620: bone sialoprotein 2-like [K06253]
* ITGB5 (104505883): integrin beta-5 [K06588]
* ITGB6 (104511319): integrin beta-6 [K06589]
* ITGB8 (104507876): integrin beta-8 [K06591]
* 104503141: filamin-B [K27392]
* 104514513: LOW QUALITY PROTEIN: talin-2-like [K06271]
* PXN (104504778): paxillin [K05760]
* VCL (104503479): vinculin [K05700]
* 104517351: alpha-actinin-1 [K05699]
* FERMT1 (104503362): fermitin family homolog 1 [K17082]
* FERMT2 (104516697): fermitin family homolog 2 [K17083]
* 104502446: gamma-parvin-like [K06275]
* PARVB (104504170): beta-parvin [K06275]
* PARVA (104510697): alpha-parvin [K06275]
* 104503800: LIM and senescent cell antigen-like-containing domain protein 1 [K23354]
* LIMS2 (104509923): LIM and senescent cell antigen-like-containing domain protein 2 [K23354]
* 104515943: LIM and senescent cell antigen-like-containing domain protein 3-like [K23354]
* 104505299: actin, cytoplasmic type 5 isoform X1 [K05692]
* ARHGEF6 (104508409): rho guanine nucleotide exchange factor 6 isoform X1 [K05729]
* 104507563: ras-related C3 botulinum toxin substrate 1-like [K04392]
* RAC2 (104512767): ras-related C3 botulinum toxin substrate 2 [K07860]
* CDC42 (104516990): cell division control protein 42 homolog [K04393]
* CTNNB1 (104514880): catenin beta-1 [K02105]
* CCND3 (104516127): G1/S-specific cyclin-D3 [K10152]
* 104509446: RAC-alpha serine/threonine-protein kinase [K04456; EC 2.7.11.1]
* MTOR (104515908): LOW QUALITY PROTEIN: serine/threonine-protein kinase mTOR [K07203; EC 2.7.11.1]
* PIK3CD (104508009): phosphatidylinositol 4,5-bisphosphate 3-kinase catalytic subunit delta isoform [K00922; EC 2.7.1.153]
* PIK3CA (104515698): LOW QUALITY PROTEIN: phosphatidylinositol 4,5-bisphosphate 3-kinase catalytic subunit alpha isoform [K00922; EC 2.7.1.153]
* PIK3R1 (104504642): phosphatidylinositol 3-kinase regulatory subunit alpha isoform X1 [K02649]
* PIK3R3 (104508880): phosphatidylinositol 3-kinase regulatory subunit gamma [K02649]
* PIK3R2 (104512091): phosphatidylinositol 3-kinase regulatory subunit beta [K02649]
* EGF (104516802): pro-epidermal growth factor [K04357]
* PDGFA (104515753): platelet-derived growth factor subunit [K04359]
* PDGFB (104516426): platelet-derived growth factor subunit [K17386]
* VEGFA (104507753): vascular endothelial growth factor [K05448]
* PGF (104510301): placenta growth factor [K16859]
* VEGFD (104507902): vascular endothelial growth factor [K05449]
* VEGFC (104514253): vascular endothelial growth factor [K05449]
